A KEGG organism pathway
Organism: Xylella fastidiosa M12 (Prokaryotes > Bacteria > other Gammaproteobacteria > Xylella)
Genes are placed on KEGG's reference pathway by orthology. The organism may not use every step.

Reaction sequence 1 (genes listed for only part of it)
(1) GTP => 2,5-Diamino-6-(5-phospho-D-ribosylamino)pyrimidin-4(3H)-one. GTP + 4 H2O <=> Formate + 2,5-Diamino-6-(5-phospho-D-ribosylamino)pyrimidin-4(3H)-one + 2 Orthophosphate (R00425, EC 3.5.4.25). Catalysed by GTP cyclohydrolase II: Xfasm12_0983; 3,4-dihydroxy 2-butanone 4-phosphate synthase / GTP cyclohydrolase II: Xfasm12_1906.
(2) 2,5-Diamino-6-(5-phospho-D-ribosylamino)pyrimidin-4(3H)-one => 5-Amino-6-(5'-phosphoribosylamino)uracil. 2,5-Diamino-6-(5-phospho-D-ribosylamino)pyrimidin-4(3H)-one + H2O <=> 5-Amino-6-(5'-phosphoribosylamino)uracil + Ammonia (R03459, EC 3.5.4.26). Catalysed by diaminohydroxyphosphoribosylaminopyrimidine deaminase / 5-amino-6-(5-phosphoribosylamino)uracil reductase: Xfasm12_1908.
(3) 5-Amino-6-(5'-phosphoribosylamino)uracil => 5-Amino-6-(5'-phospho-D-ribitylamino)uracil. 5-Amino-6-(5'-phospho-D-ribitylamino)uracil + NADP+ <=> 5-Amino-6-(5'-phosphoribosylamino)uracil + NADPH + H+ (R03458, EC 1.1.1.193). Catalysed by diaminohydroxyphosphoribosylaminopyrimidine deaminase / 5-amino-6-(5-phosphoribosylamino)uracil reductase: Xfasm12_1908.
(4) 5-Amino-6-(5'-phospho-D-ribitylamino)uracil => 5-Amino-6-(1-D-ribitylamino)uracil. Reaction R07280. No gene is listed for this step.
(5) New starting compound: D-Ribulose 5-phosphate => L-3,4-Dihydroxybutan-2-one 4-phosphate. D-Ribulose 5-phosphate <=> L-3,4-Dihydroxybutan-2-one 4-phosphate + Formate (R07281, EC 4.1.99.12). Catalysed by 3,4-dihydroxy 2-butanone 4-phosphate synthase / GTP cyclohydrolase II: Xfasm12_1906.
(6) 5-Amino-6-(1-D-ribitylamino)uracil + L-3,4-Dihydroxybutan-2-one 4-phosphate => 6,7-Dimethyl-8-(D-ribityl)lumazine. 5-Amino-6-(1-D-ribitylamino)uracil + L-3,4-Dihydroxybutan-2-one 4-phosphate <=> 6,7-Dimethyl-8-(D-ribityl)lumazine + 2 H2O + Orthophosphate (R04457, EC 2.5.1.78). Catalysed by 6,7-dimethyl-8-ribityllumazine synthase: Xfasm12_1905.
(7) 6,7-Dimethyl-8-(D-ribityl)lumazine => Riboflavin. 2 6,7-Dimethyl-8-(D-ribityl)lumazine <=> Riboflavin + 5-Amino-6-(1-D-ribitylamino)uracil (R00066, EC 2.5.1.9). Catalysed by riboflavin synthase: Xfasm12_1907.
(8) Riboflavin => FMN. ATP + Riboflavin <=> ADP + FMN (R00549, EC 2.7.1.26). Catalysed by riboflavin kinase / FMN adenylyltransferase: Xfasm12_1579.
(9) FMN => FAD. ATP + FMN <=> Diphosphate + FAD (R00161, EC 2.7.7.2). Catalysed by riboflavin kinase / FMN adenylyltransferase: Xfasm12_1579.

Further reactions
- Dimethylallyl diphosphate => Dimethylallyl phosphate. Dimethylallyl diphosphate + H2O <=> Dimethylallyl phosphate + Orthophosphate (R12896, EC 3.6.1.-). Catalysed by ADP-ribose diphosphatase: Xfasm12_0967.

Name of this pathway: Riboflavin metabolism - Xylella fastidiosa M12
KEGG pathway xfm00740
Class: Metabolism > Metabolism of cofactors and vitamins
